Protein homeostasis > ubiquitin-proteasome system > ubiquitin-fold protein conjugation > SUMO conjugation (sumoylation) > SUMO E3 ligase activities > E3 ligase (HPY2/NSE2)
Phyllostachys edulis, MapMan bin assignment (PLAZA 5.0)

Identifier: 19.2.2.2.4.2
Parent bin: Protein homeostasis > ubiquitin-proteasome system > ubiquitin-fold protein conjugation > SUMO conjugation (sumoylation) > SUMO E3 ligase activities

Genes assigned to this bin (2):
- PH02Gene04260
- PH02Gene01366
